Organism: Candidatus Acidianus copahuensis. Proteins placed by automatic annotation (unreviewed entries).

Sub-pathway: spermidine from putrescine
Step 1 of 1: spermidine synthase (EC 2.5.1.16); thermospermine synthase (EC 2.5.1.79). Genes: speE (CM19_09260, A0A031LLF8)
  S-adenosyl 3-(methylsulfanyl)propylamine + putrescine = S-methyl-5'-thioadenosine + spermidine + H(+) [RHEA:12721]
  S-adenosyl 3-(methylsulfanyl)propylamine + spermidine = thermospermine + S-methyl-5'-thioadenosine + H(+) [RHEA:30515]

Pathway: spermidine biosynthesis (amine and polyamine biosynthesis) in Candidatus Acidianus copahuensis.
